Pbr035294.1 targets
Pyrus bretschneideri, PlantRegMap

Method: promoter motif matches that lie in conserved elements or pass the FunTFBS conservation filter

Targets with a functional binding site (FunTFBS) (9):
Pbr042080.1, Pbr010028.1, Pbr014374.1, Pbr002052.1, Pbr038344.1, Pbr041442.1, Pbr028906.1, Pbr021254.1, Pbr004422.1

Targets with a motif in a conserved element (51):
Pbr035891.1, Pbr040468.2, Pbr038578.1, Pbr006397.1, Pbr016130.1, Pbr042846.1, Pbr018306.1, Pbr001633.1, Pbr030819.1, Pbr008049.2, Pbr005190.1, Pbr042271.1, Pbr038364.1, Pbr035648.1, Pbr021431.1, Pbr042676.1, Pbr011000.1, Pbr014620.1, Pbr028473.1, Pbr000484.1, Pbr001332.1, Pbr004990.1, Pbr032767.1, Pbr041116.1, Pbr026597.1,
Pbr015675.1, Pbr039960.2, Pbr037710.1, Pbr006722.1, Pbr009953.1, Pbr024016.1, Pbr008330.1, Pbr032960.1, Pbr036432.1, Pbr000957.1, Pbr041663.1, Pbr026736.1, Pbr026526.1, Pbr013224.1, Pbr020229.1, Pbr041295.1, Pbr042805.1, Pbr042160.2, Pbr001917.3, Pbr026045.1, Pbr020646.1, Pbr032689.1, Pbr009708.1, Pbr034951.1, Pbr027218.1,
Pbr023805.1
